MapMan bin: DNA damage response > homologous recombination repair (HR) > BRCC regulatory holo-complex > component BRCA2
Species: Solanum lycopersicum
Database: MapMan bin assignment (MapMan store resource 539)
Identifier: 14.3.1.3
Parent bin: DNA damage response > homologous recombination repair (HR) > BRCC regulatory holo-complex

Genes assigned to this bin (2):
- Solyc02g050210
- Solyc02g050200
